MapMan bin: Phytohormone action > brassinosteroid > biosynthesis > 6-deoxocastasterone 6-oxidase (BR6OX)
Species: Oryza sativa Kitaake
Database: MapMan bin assignment (PLAZA 5.0)
Identifier: 11.3.1.5
Parent bin: Phytohormone action > brassinosteroid > biosynthesis

Genes assigned to this bin (1):
- OsKitaake03g249900
